NADH dehydrogenase in Berryella intestinalis 68-1-3

Genome GCF_000814825.1 (Actinomycetota); 3 of 15 orthologous groups present.

- NuoL, Membrane H+-translocase/NADH:ubiquinone oxidoreductase subunit 5 (chain L)/Multisubunit Na+/H+ antiporter, MnhA subunit (COG1009; EC 7.1.1.2): JI75_RS01320 (WP_082019692.1, 486 aa), JI75_RS03635 (WP_052241564.1, 638 aa)
  a ubiquinone + NADH + 5 H(+)(in) = a ubiquinol + NAD(+) + 4 H(+)(out)
- NuoI, Formate hydrogenlyase subunit 6/NADH:ubiquinone oxidoreductase 23 kD subunit (chain I) (COG1143; EC 7.1.1.2): JI75_RS00335 (WP_039687905.1, 204 aa), JI75_RS01340 (WP_039688156.1, 178 aa), JI75_RS06345 (WP_039689615.1, 1184 aa), JI75_RS08455 (WP_039690146.1, 383 aa), JI75_RS08920 (WP_082019737.1, 225 aa)
  a ubiquinone + NADH + 5 H(+)(in) = a ubiquinol + NAD(+) + 4 H(+)(out)
- NuoF, NADH:ubiquinone oxidoreductase, NADH-binding 51 kD subunit (chain F) (COG1894; EC 7.1.1.2): JI75_RS02185 (WP_039688395.1, 612 aa)
  a ubiquinone + NADH + 5 H(+)(in) = a ubiquinol + NAD(+) + 4 H(+)(out)
Not found in this genome: NuoB (COG0377), NuoD (COG0649), NuoK (COG0713), NuoA (COG0838), NuoJ (COG0839), NuoC (COG0852), NuoH (COG1005), NuoN (COG1007), NuoM (COG1008), NuoG (COG1034), NuoE (COG1905), NDUFA12 (COG3761)
